FMN biosynthesis in Oleiagrimonas soli

Class: Cofactor biosynthesis. Proteins placed by automatic annotation (unreviewed entries).

Sub-pathway: FMN from riboflavin (ATP route)
Step 1 of 1: riboflavin kinase (EC 2.7.1.26); FAD synthase (EC 2.7.7.2). Genes: LF63_0105905 (A0A099CW07)
  riboflavin + ATP = FMN + ADP + H(+) [RHEA:14357]
  FMN + ATP + H(+) = FAD + diphosphate [RHEA:17237]
